L-proline degradation into L-glutamate in Stutzerimonas zhaodongensis

Class: Amino-acid degradation. Proteins placed by automatic annotation (unreviewed entries).

Sub-pathway: L-glutamate from L-proline
Step 2 of 2: L-glutamate gamma-semialdehyde dehydrogenase (EC 1.2.1.88); proline dehydrogenase (EC 1.5.5.2). Genes: putA (EA797_11915, A0A3M2HKF1)
  L-glutamate 5-semialdehyde + NAD(+) + H2O = L-glutamate + NADH + 2 H(+) [RHEA:30235]
  L-proline + a quinone = (S)-1-pyrroline-5-carboxylate + a quinol + H(+) [RHEA:23784]
